Organism: Allium sativum
Source: MapMan bin assignment (PLAZA 5.0)

Subgroup 1 (5):
Asa0G00251, Asa1G04183, Asa4G04274, Asa8G05698, Asa8G05701

Regulatory protein (5):
Asa4G03293, Asa7G03276, Asa2G01689, Asa6G03166, Asa5G00492

MapMan bin: RNA processing > RNA 3'-end processing > mRNA polyadenylation > poly(A) RNA polymerase activity
Identifier: 16.3.1.1
Parent bin: RNA processing > RNA 3'-end processing > mRNA polyadenylation
Child terms with annotated genes: RNA processing > RNA 3'-end processing > mRNA polyadenylation > poly(A) RNA polymerase activity > poly(A) RNA polymerase (5); RNA processing > RNA 3'-end processing > mRNA polyadenylation > poly(A) RNA polymerase activity > poly(A) RNA polymerase regulatory protein (5)
